Organism: Rhizobium lentis. Proteins placed by automatic annotation (unreviewed entries).

Sub-pathway: 2,5-dioxopentanoate from D-glucarate
Step 2 of 2: 5-dehydro-4-deoxyglucarate dehydratase (EC 4.2.1.41). Genes: GGI59_002569 (A0A7W8UPD0)
  5-dehydro-4-deoxy-D-glucarate + H(+) = 2,5-dioxopentanoate + CO2 + H2O [RHEA:24608]

Pathway: D-glucarate degradation (carbohydrate acid metabolism) in Rhizobium lentis.
